One subsystem of EMBL GEMs Mastigocladus laminosus UU774, a genome-scale metabolic model of Mastigocladus laminosus UU774: 11 reactions and 17 genes.
The model file names no subsystems; reactions are grouped by the subsystem or pathway that their identifiers have in BiGG, VMH, KEGG or MetaCyc, so a group may be only a fragment of its pathway.

1. Calcium transport via ABC system, EC 3.6.3.8
   ATP [cytosol] + H2O [cytosol] + Calcium [extracellular space] → ADP [cytosol] + Calcium [cytosol] + H+ [cytosol] + Phosphate [cytosol]
   Genes: WP_044452029.1

2. Cytochrome oxidase bd (plastocianine-8  2 protons) (periplasm)
   0.5 O2 + Plastoquinol → H2O + Plastoquinone  (periplasm)
   Genes: WP_044451931.1 and WP_044451932.1

3. Glycerol-3-phosphate dehydrogenase (ubiquinone-8)
   Glycerol 3-phosphate + Ubiquinone-8 → Dihydroxyacetone phosphate + Ubiquinol-8  (cytosol)
   Genes: WP_044447268.1

4. NADH dehydrogenase (menaquinone-8 & 0 protons)
   H+ + Menaquinone 8 + Nicotinamide adenine dinucleotide - reduced → Menaquinol 8 + Nicotinamide adenine dinucleotide  (cytosol)
   Genes: WP_044448949.1 or WP_044450697.1

5. NADH dehydrogenase (ubiquinone-8 )
   H+ + Nicotinamide adenine dinucleotide - reduced + Ubiquinone-8 → Nicotinamide adenine dinucleotide + Ubiquinol-8  (cytosol)
   Genes: WP_017311330.1 or WP_044449961.1 or WP_044450697.1

6. NADPH Quinone Reductase (Ubiquinone-8)
   H+ + Nicotinamide adenine dinucleotide phosphate - reduced + Ubiquinone-8 → Nicotinamide adenine dinucleotide phosphate + Ubiquinol-8  (cytosol)
   Genes: WP_044450492.1

7. NADPH Quinone Reductase (Menaquinone-8)
   H+ + Menaquinone 8 + Nicotinamide adenine dinucleotide phosphate - reduced → Menaquinol 8 + Nicotinamide adenine dinucleotide phosphate  (cytosol)
   Genes: WP_044448949.1

8. NAD transhydrogenase, EC 1.6.1.3
   Nicotinamide adenine dinucleotide + Nicotinamide adenine dinucleotide phosphate - reduced → Nicotinamide adenine dinucleotide - reduced + Nicotinamide adenine dinucleotide phosphate  (cytosol)
   Genes: WP_017311514.1 and WP_026081978.1 and WP_044452837.1

9. Thioredoxin reductase (NADPH), EC 1.8.1.9
   H+ + Nicotinamide adenine dinucleotide phosphate - reduced + Oxidized thioredoxin → Nicotinamide adenine dinucleotide phosphate + Reduced thioredoxin  (cytosol)
   Genes: WP_044446550.1 or WP_044449210.1 or WP_052508409.1 or WP_072046719.1 or (WP_044452368.1 and WP_072046719.1)

10. NADH dehydrogenase (demethylmenaquinone-8 & 0 protons)
   2-Demethylmenaquinone 8 + H+ + Nicotinamide adenine dinucleotide - reduced → 2-Demethylmenaquinol 8 + Nicotinamide adenine dinucleotide  (cytosol)
   Genes: WP_044450697.1

11. Trimethylamine N-oxide reductase (demethylmenaquinol 8)
   2-Demethylmenaquinol 8 [cytosol] + H+ [extracellular space] + Trimethylamine N-oxide [extracellular space] → 2-Demethylmenaquinone 8 [cytosol] + H2O [extracellular space] + Trimethylamine [extracellular space]

Subsystem: Oxidative Phosphorylation